CDP-diacylglycerol biosynthesis in Rubrobacter radiotolerans

Class: Phospholipid metabolism. Proteins placed by automatic annotation (unreviewed entries).

Sub-pathway: CDP-diacylglycerol from sn-glycerol 3-phosphate
Step 3 of 3: phosphatidate cytidylyltransferase (EC 2.7.7.41). Genes: RradSPS_1409 (A0A023X2K3)
  a 1,2-diacyl-sn-glycero-3-phosphate + CTP + H(+) = a CDP-1,2-diacyl-sn-glycerol + diphosphate [RHEA:16229]
